MapMan bin: Protein biosynthesis > ribosome biogenesis > large ribosomal subunit (LSU) > LSU proteome
Species: Oropetium thomaeum
Database: MapMan bin assignment (PLAZA 5.0)
Identifier: 17.1.2.1
Parent bin: Protein biosynthesis > ribosome biogenesis > large ribosomal subunit (LSU)
Child terms with annotated genes: Protein biosynthesis > ribosome biogenesis > large ribosomal subunit (LSU) > LSU proteome > component RPL10a (2); Protein biosynthesis > ribosome biogenesis > large ribosomal subunit (LSU) > LSU proteome > component RPL11 (2); Protein biosynthesis > ribosome biogenesis > large ribosomal subunit (LSU) > LSU proteome > component RPL12 (2); Protein biosynthesis > ribosome biogenesis > large ribosomal subunit (LSU) > LSU proteome > component RPL13 (1); Protein biosynthesis > ribosome biogenesis > large ribosomal subunit (LSU) > LSU proteome > component RPL13a (1); Protein biosynthesis > ribosome biogenesis > large ribosomal subunit (LSU) > LSU proteome > component RPL14 (2); Protein biosynthesis > ribosome biogenesis > large ribosomal subunit (LSU) > LSU proteome > component RPL15 (2); Protein biosynthesis > ribosome biogenesis > large ribosomal subunit (LSU) > LSU proteome > component RPL17 (1); Protein biosynthesis > ribosome biogenesis > large ribosomal subunit (LSU) > LSU proteome > component RPL18 (3); Protein biosynthesis > ribosome biogenesis > large ribosomal subunit (LSU) > LSU proteome > component RPL18a (3); Protein biosynthesis > ribosome biogenesis > large ribosomal subunit (LSU) > LSU proteome > component RPL4 (2); Protein biosynthesis > ribosome biogenesis > large ribosomal subunit (LSU) > LSU proteome > component RPL19 (2); Protein biosynthesis > ribosome biogenesis > large ribosomal subunit (LSU) > LSU proteome > component RPL21 (2); Protein biosynthesis > ribosome biogenesis > large ribosomal subunit (LSU) > LSU proteome > component RPL22 (2); Protein biosynthesis > ribosome biogenesis > large ribosomal subunit (LSU) > LSU proteome > component RPL23 (3); Protein biosynthesis > ribosome biogenesis > large ribosomal subunit (LSU) > LSU proteome > component RPL23a (2); Protein biosynthesis > ribosome biogenesis > large ribosomal subunit (LSU) > LSU proteome > component RPL24 (1); Protein biosynthesis > ribosome biogenesis > large ribosomal subunit (LSU) > LSU proteome > component RPL26 (1); Protein biosynthesis > ribosome biogenesis > large ribosomal subunit (LSU) > LSU proteome > component RPL27 (1); Protein biosynthesis > ribosome biogenesis > large ribosomal subunit (LSU) > LSU proteome > component RPL27a (2); Protein biosynthesis > ribosome biogenesis > large ribosomal subunit (LSU) > LSU proteome > component RPL28 (3); Protein biosynthesis > ribosome biogenesis > large ribosomal subunit (LSU) > LSU proteome > component RPL5 (1); Protein biosynthesis > ribosome biogenesis > large ribosomal subunit (LSU) > LSU proteome > component RPL29 (2); Protein biosynthesis > ribosome biogenesis > large ribosomal subunit (LSU) > LSU proteome > component RPL30 (4); Protein biosynthesis > ribosome biogenesis > large ribosomal subunit (LSU) > LSU proteome > component RPL31 (3); Protein biosynthesis > ribosome biogenesis > large ribosomal subunit (LSU) > LSU proteome > component RPL32 (3); Protein biosynthesis > ribosome biogenesis > large ribosomal subunit (LSU) > LSU proteome > component RPL34 (3); Protein biosynthesis > ribosome biogenesis > large ribosomal subunit (LSU) > LSU proteome > component RPL35 (2); Protein biosynthesis > ribosome biogenesis > large ribosomal subunit (LSU) > LSU proteome > component RPL35a (5); Protein biosynthesis > ribosome biogenesis > large ribosomal subunit (LSU) > LSU proteome > component RPL36 (3); Protein biosynthesis > ribosome biogenesis > large ribosomal subunit (LSU) > LSU proteome > component RPL36a (1); Protein biosynthesis > ribosome biogenesis > large ribosomal subunit (LSU) > LSU proteome > component RPL37 (2); Protein biosynthesis > ribosome biogenesis > large ribosomal subunit (LSU) > LSU proteome > component RPL6 (2); Protein biosynthesis > ribosome biogenesis > large ribosomal subunit (LSU) > LSU proteome > component RPL37a (3); Protein biosynthesis > ribosome biogenesis > large ribosomal subunit (LSU) > LSU proteome > component RPL39 (2); Protein biosynthesis > ribosome biogenesis > large ribosomal subunit (LSU) > LSU proteome > component RPL40 (6); Protein biosynthesis > ribosome biogenesis > large ribosomal subunit (LSU) > LSU proteome > component RPP0 (5); Protein biosynthesis > ribosome biogenesis > large ribosomal subunit (LSU) > LSU proteome > component RPP1 (1); Protein biosynthesis > ribosome biogenesis > large ribosomal subunit (LSU) > LSU proteome > component RPP2 (4); Protein biosynthesis > ribosome biogenesis > large ribosomal subunit (LSU) > LSU proteome > component RPP3 (1); Protein biosynthesis > ribosome biogenesis > large ribosomal subunit (LSU) > LSU proteome > component RPL7 (3); Protein biosynthesis > ribosome biogenesis > large ribosomal subunit (LSU) > LSU proteome > component RPL7a (3); Protein biosynthesis > ribosome biogenesis > large ribosomal subunit (LSU) > LSU proteome > component RPL8 (3); Protein biosynthesis > ribosome biogenesis > large ribosomal subunit (LSU) > LSU proteome > component RPL9 (2); Protein biosynthesis > ribosome biogenesis > large ribosomal subunit (LSU) > LSU proteome > component RPL10 (3)

Protein biosynthesis > ribosome biogenesis > large ribosomal subunit (LSU) > LSU proteome > component RPL10a (2):
Ot_Chr3_g12868, Ot_Chr9_g14485

Protein biosynthesis > ribosome biogenesis > large ribosomal subunit (LSU) > LSU proteome > component RPL11 (2):
Ot_Chr1_gn31242, Ot_Chr2_g17667

Protein biosynthesis > ribosome biogenesis > large ribosomal subunit (LSU) > LSU proteome > component RPL12 (2):
Ot_Chr1_gn30538, Ot_Chr6_g01573

Protein biosynthesis > ribosome biogenesis > large ribosomal subunit (LSU) > LSU proteome > component RPL13 (1):
Ot_Chr2_g17151

Protein biosynthesis > ribosome biogenesis > large ribosomal subunit (LSU) > LSU proteome > component RPL13a (1):
Ot_Chr4_g07605

Protein biosynthesis > ribosome biogenesis > large ribosomal subunit (LSU) > LSU proteome > component RPL14 (2):
Ot_Chr1_g02797, Ot_Chr6_gn36899

Protein biosynthesis > ribosome biogenesis > large ribosomal subunit (LSU) > LSU proteome > component RPL15 (2):
Ot_Chr7_g09550, Ot_Chr7_gn37774

Protein biosynthesis > ribosome biogenesis > large ribosomal subunit (LSU) > LSU proteome > component RPL17 (1):
Ot_Chr1_g21108

Protein biosynthesis > ribosome biogenesis > large ribosomal subunit (LSU) > LSU proteome > component RPL18 (3):
Ot_Chr5_g02990 Ot_Chr7_g10226 Ot_Chr4_g01284

Protein biosynthesis > ribosome biogenesis > large ribosomal subunit (LSU) > LSU proteome > component RPL18a (3):
Ot_Chr3_g12525, Ot_Chr3_gn33558, Ot_Chr5_g03874

Protein biosynthesis > ribosome biogenesis > large ribosomal subunit (LSU) > LSU proteome > component RPL4 (2):
Ot_Chr1_g09464 Ot_Chr1_g09466

Protein biosynthesis > ribosome biogenesis > large ribosomal subunit (LSU) > LSU proteome > component RPL19 (2):
Ot_Chr4_g07571 Ot_Chr4_gn35434

Protein biosynthesis > ribosome biogenesis > large ribosomal subunit (LSU) > LSU proteome > component RPL21 (2):
Ot_Chr1_g19927, Ot_Chr4_g00036

Protein biosynthesis > ribosome biogenesis > large ribosomal subunit (LSU) > LSU proteome > component RPL22 (2):
Ot_Chr7_g10229, Ot_Chr4_g07472

Protein biosynthesis > ribosome biogenesis > large ribosomal subunit (LSU) > LSU proteome > component RPL23 (3):
Ot_Chr4_g19919 Ot_Chr1_gn30529 Ot_Chr1_gn30629

Protein biosynthesis > ribosome biogenesis > large ribosomal subunit (LSU) > LSU proteome > component RPL23a (2):
Ot_Chr1_g02738, Ot_Chr6_g12023

Protein biosynthesis > ribosome biogenesis > large ribosomal subunit (LSU) > LSU proteome > component RPL24 (1):
Ot_Chr3_g18638

Protein biosynthesis > ribosome biogenesis > large ribosomal subunit (LSU) > LSU proteome > component RPL26 (1):
Ot_Chr3_g07080

Protein biosynthesis > ribosome biogenesis > large ribosomal subunit (LSU) > LSU proteome > component RPL27 (1):
Ot_Chr6_g01792

Protein biosynthesis > ribosome biogenesis > large ribosomal subunit (LSU) > LSU proteome > component RPL27a (2):
Ot_Chr1_gn31930, Ot_Chr7_gn38394

Protein biosynthesis > ribosome biogenesis > large ribosomal subunit (LSU) > LSU proteome > component RPL28 (3):
Ot_Chr3_g26354, Ot_Chr5_gn36259, Ot_Chr5_g04033

Protein biosynthesis > ribosome biogenesis > large ribosomal subunit (LSU) > LSU proteome > component RPL5 (1):
Ot_Chr3_g13070

Protein biosynthesis > ribosome biogenesis > large ribosomal subunit (LSU) > LSU proteome > component RPL29 (2):
Ot_Chr3_g22896 Ot_Chr5_g05360

Protein biosynthesis > ribosome biogenesis > large ribosomal subunit (LSU) > LSU proteome > component RPL30 (4):
Ot_Chr3_gn34159, Ot_Chr5_gn36110, Ot_Un128_g09615, Ot_Un140_g03382

Protein biosynthesis > ribosome biogenesis > large ribosomal subunit (LSU) > LSU proteome > component RPL31 (3):
Ot_Chr2_g23510 Ot_Chr2_gn32395 Ot_Chr9_gn39402

Protein biosynthesis > ribosome biogenesis > large ribosomal subunit (LSU) > LSU proteome > component RPL32 (3):
Ot_Chr2_g24267, Ot_Chr9_g14731, Ot_Chr9_g14737

Protein biosynthesis > ribosome biogenesis > large ribosomal subunit (LSU) > LSU proteome > component RPL34 (3):
Ot_Chr2_g06064, Ot_Chr9_g02232, Ot_Chr9_g23139

Protein biosynthesis > ribosome biogenesis > large ribosomal subunit (LSU) > LSU proteome > component RPL35 (2):
Ot_Chr6_g08847, Ot_Chr1_gn30535

Protein biosynthesis > ribosome biogenesis > large ribosomal subunit (LSU) > LSU proteome > component RPL35a (5):
Ot_Chr10_gn30402, Ot_Chr1_g04434, Ot_Chr4_g01312, Ot_Chr4_gn34999, Ot_Chr2_gn32553

Protein biosynthesis > ribosome biogenesis > large ribosomal subunit (LSU) > LSU proteome > component RPL36 (3):
Ot_Chr3_g18841, Ot_Chr4_g23708, Ot_Chr5_g04884

Protein biosynthesis > ribosome biogenesis > large ribosomal subunit (LSU) > LSU proteome > component RPL36a (1):
Ot_Chr7_g13500

Protein biosynthesis > ribosome biogenesis > large ribosomal subunit (LSU) > LSU proteome > component RPL37 (2):
Ot_Chr1_g13127, Ot_Chr3_gn33910

Protein biosynthesis > ribosome biogenesis > large ribosomal subunit (LSU) > LSU proteome > component RPL6 (2):
Ot_Chr6_gn36846, Ot_Chr1_g02615

Protein biosynthesis > ribosome biogenesis > large ribosomal subunit (LSU) > LSU proteome > component RPL37a (3):
Ot_Chr1_g19073 Ot_Chr3_gn34530 Ot_Chr5_gn36244

Protein biosynthesis > ribosome biogenesis > large ribosomal subunit (LSU) > LSU proteome > component RPL39 (2):
Ot_Chr2_g17326, Ot_Chr1_g04512

Protein biosynthesis > ribosome biogenesis > large ribosomal subunit (LSU) > LSU proteome > component RPL40 (6):
Ot_Chr7_gn38147, Ot_Chr2_gn32163, Ot_Chr2_gn33081, Ot_Chr2_gn32987, Ot_Chr2_gn32986, Ot_Chr4_g06335

Protein biosynthesis > ribosome biogenesis > large ribosomal subunit (LSU) > LSU proteome > component RPP0 (5):
Ot_Chr3_g23980, Ot_Chr5_g03863, Ot_Chr5_gn36228, Ot_Chr9_gn39612, Ot_Chr9_gn39614

Protein biosynthesis > ribosome biogenesis > large ribosomal subunit (LSU) > LSU proteome > component RPP1 (1):
Ot_Chr9_g13742

Protein biosynthesis > ribosome biogenesis > large ribosomal subunit (LSU) > LSU proteome > component RPP2 (4):
Ot_Chr7_gn37771, Ot_Chr5_g04947, Ot_Chr6_gn36744, Ot_Chr7_g24436

Protein biosynthesis > ribosome biogenesis > large ribosomal subunit (LSU) > LSU proteome > component RPP3 (1):
Ot_Chr2_g16290

Protein biosynthesis > ribosome biogenesis > large ribosomal subunit (LSU) > LSU proteome > component RPL7 (3):
Ot_Chr9_g13935, Ot_Chr9_g14606, Ot_Chr6_g01619

Protein biosynthesis > ribosome biogenesis > large ribosomal subunit (LSU) > LSU proteome > component RPL7a (3):
Ot_Chr2_gn32948 Ot_Chr4_g23687 Ot_Chr6_g09006

Protein biosynthesis > ribosome biogenesis > large ribosomal subunit (LSU) > LSU proteome > component RPL8 (3):
Ot_Chr10_g21825, Ot_Chr4_g23605, Ot_Chr7_gn38253

Protein biosynthesis > ribosome biogenesis > large ribosomal subunit (LSU) > LSU proteome > component RPL9 (2):
Ot_Chr4_g01096 Ot_Chr1_g25711

Protein biosynthesis > ribosome biogenesis > large ribosomal subunit (LSU) > LSU proteome > component RPL10 (3):
Ot_Chr4_g01233 Ot_Chr3_gn33559 Ot_Chr4_g08139
